A KEGG organism pathway
Organism: Peromyscus leucopus (white-footed mouse) (Eukaryotes > Animals > Mammals > Rodents)
Derived from the reference map by orthology, which does not show that the pathway is active here.

## Interactions and regulation (reference wiring, genes placed by orthology)
  Key: -> activation, -| inhibition, => induced expression, =| repressed expression, --- binding, -+- dissociation, ..> indirect effect, -/- lost interaction, ... state change.
  Tnf -> Tnfrsf1a
  Tnfrsf1a -> Tradd
  Tnfrsf1a -+- Bag4/114696369 [BAG4]
  Traf2/Traf5 -> Map3k7; Map3k14; 114708003 [BIRC2_3]/114708004 [BIRC2_3]
  114708003 [BIRC2_3]/114708004 [BIRC2_3] ubiquitinates Ripk1
  Ripk1 -> Ikbkg
  Map3k7 phosphorylates Map2k4/Map2k7, Map2k3/Map2k6 and Ikbkb
  Map2k3/Map2k6 phosphorylates Mapk12 group (Mapk12, Mapk11, Mapk13, Mapk14)
  Mapk12 group -> Cebpb
  Mapk12 group ..> Rps6ka5/Rps6ka4
  Rps6ka5/Rps6ka4 -> Creb1 group (Creb1, Creb3l3, Creb3l2, Creb3l1, Creb3, Creb3l4, Atf2, Atf4, Creb5, Atf6b, 114687991 [ATF4])
  Map2k4/Map2k7 phosphorylates Mapk9/Mapk10/Mapk8
  Mapk9/Mapk10/Mapk8 ..> Jun/Fos
  Mapk9/Mapk10/Mapk8 -> Itch (phosphorylation)
  Itch -| Cflar
  Cflar -| Casp8
  Casp8 -> Casp7; Casp3
  Ikbkb phosphorylates Nfkbia
  Nfkbia -+- Rela/Nfkb1
  Rela/Nfkb1 => Cflar
  Map3k14 phosphorylates Chuk
  Map2k1 phosphorylates Mapk1/Mapk3/114710523 [ERK]
  Mapk1/Mapk3/114710523 [ERK] ..> Rps6ka5/Rps6ka4
  Ripk1 --- Ripk3
  Ripk3 phosphorylates 114708095 [MLKL]/114709118 [MLKL]
  114708095 [MLKL]/114709118 [MLKL] -> Pgam5
  Ripk1 -> Fadd (phosphorylation)
  Fadd -> Casp8
  Pgam5 -> Dnm1l (dephosphorylation)
  Tnf/Lta -> Tnfrsf1b
  Tnfrsf1b -> Traf2; Dab2ip
  Traf2 -> Pik3cd group (Pik3cd, Pik3cb, Pik3ca, Pik3r2, Pik3r1, Pik3r3); Map3k14; 114708003 [BIRC2_3]/114708004 [BIRC2_3]
  Map3k14 phosphorylates Ikbkg/Ikbkb/Chuk
  Ikbkg/Ikbkb/Chuk phosphorylates Nfkbia
  Pik3cd group ..> Akt2/Akt3/Akt1 (phosphorylation)
  114708003 [BIRC2_3]/114708004 [BIRC2_3] -> Ripk1
  Ripk1 -> Map2k3
  Map2k3 phosphorylates Mapk12 group
  Dab2ip ..> Mapk9/Mapk10/Mapk8
  Mapk9/Mapk10/Mapk8 phosphorylates Jun

## Genes
  Pik3cd (114684032): LOW QUALITY PROTEIN: phosphatidylinositol 4,5-bisphosphate 3-kinase catalytic subunit delta isoform [K00922; EC 2.7.1.153]
  Pik3cb (114693559): phosphatidylinositol 4,5-bisphosphate 3-kinase catalytic subunit beta isoform [K00922; EC 2.7.1.153]
  Pik3ca (114695335): phosphatidylinositol 4,5-bisphosphate 3-kinase catalytic subunit alpha isoform [K00922; EC 2.7.1.153]
  114708015: matrix metalloproteinase-3 (stromelysin 1, progelatinase) [K01394; EC 3.4.24.17]
  Mmp9 (114692635): matrix metalloproteinase-9 [K01403; EC 3.4.24.35]
  Casp3 (114693817): caspase-3 isoform X1 [K02187; EC 3.4.22.56]
  Fadd (114694438): FAS-associated death domain protein [K02373]
  Nfkb1 (114683205): nuclear factor NF-kappa-B p105 subunit [K02580]
  Pik3r2 (114688966): phosphatidylinositol 3-kinase regulatory subunit beta isoform X1 [K02649]
  Pik3r1 (114703850): phosphatidylinositol 3-kinase regulatory subunit alpha isoform X1 [K02649]
  Pik3r3 (114706924): phosphatidylinositol 3-kinase regulatory subunit gamma isoform X1 [K02649]
  Ripk1 (114701254): receptor-interacting serine/threonine-protein kinase 1 [K02861; EC 2.7.11.1]
  Tnf (114705817): tumor necrosis factor [K03156]
  Tnfrsf1a (114708799): LOW QUALITY PROTEIN: tumor necrosis factor receptor superfamily member 1A [K03158]
  Tradd (114681076): tumor necrosis factor receptor type 1-associated DEATH domain protein [K03171]
  Traf1 (114704682): TNF receptor-associated factor 1 [K03172]
  Traf2 (114692795): TNF receptor-associated factor 2 isoform X1 [K03173; EC 2.3.2.27]
  114697589: TNF receptor-associated factor 3 [K03174]
  Traf3 (114703073): TNF receptor-associated factor 3 isoform X1 [K03174]
  Map2k1 (114691497): dual specificity mitogen-activated protein kinase kinase 1 isoform X2 [K04368; EC 2.7.12.2]
  Mapk1 (114682732): mitogen-activated protein kinase 1 [K04371; EC 2.7.11.24]
  Mapk3 (114704332): mitogen-activated protein kinase 3 [K04371; EC 2.7.11.24]
  114710523: mitogen-activated protein kinase 1-like [K04371; EC 2.7.11.24]
  114687991: cyclic AMP-dependent transcription factor ATF-4 [K04374]
  Atf4 (114694285): cyclic AMP-dependent transcription factor ATF-4 [K04374]
  Fos (114698038): proto-oncogene c-Fos [K04379]
  Casp7 (114697063): caspase-7 isoform X1 [K04397; EC 3.4.22.60]
  Casp8 (114704437): caspase-8 [K04398; EC 3.4.22.61]
  Tab1 (114694280): TGF-beta-activated kinase 1 and MAP3K7-binding protein 1 isoform X2 [K04403]
  Tab2 (114686371): TGF-beta-activated kinase 1 and MAP3K7-binding protein 2 [K04404]
  Map3k7 (114695419): mitogen-activated protein kinase kinase kinase 7 isoform X1 [K04427; EC 2.7.11.25]
  Map2k4 (114693118): dual specificity mitogen-activated protein kinase kinase 4 isoform X1 [K04430; EC 2.7.12.2]
  Map2k7 (114686066): LOW QUALITY PROTEIN: dual specificity mitogen-activated protein kinase kinase 7 [K04431; EC 2.7.12.2]
  Map2k3 (114683276): dual specificity mitogen-activated protein kinase kinase 3 isoform X1 [K04432; EC 2.7.12.2]
  Map2k6 (114690458): dual specificity mitogen-activated protein kinase kinase 6 isoform X1 [K04433; EC 2.7.12.2]
  Mapk9 (114681520): mitogen-activated protein kinase 9 isoform X1 [K04440; EC 2.7.11.24]
  Mapk10 (114691777): mitogen-activated protein kinase 10 isoform X1 [K04440; EC 2.7.11.24]
  Mapk8 (114699348): mitogen-activated protein kinase 8 isoform X1 [K04440; EC 2.7.11.24]
  Mapk12 (114693019): mitogen-activated protein kinase 12 [K04441; EC 2.7.11.24]
  Mapk11 (114693020): mitogen-activated protein kinase 11 isoform X5 [K04441; EC 2.7.11.24]
  Mapk13 (114706162): mitogen-activated protein kinase 13 [K04441; EC 2.7.11.24]
  Mapk14 (114706165): mitogen-activated protein kinase 14 isoform X1 [K04441; EC 2.7.11.24]
  Rps6ka5 (114705023): ribosomal protein S6 kinase alpha-5 isoform X1 [K04445; EC 2.7.11.1]
  Jun (114693768): transcription factor AP-1 [K04448]
  Atf2 (114700827): cyclic AMP-dependent transcription factor ATF-2 isoform X1 [K04450]
  Akt2 (114681524): RAC-beta serine/threonine-protein kinase isoform X1 [K04456; EC 2.7.11.1]
  Akt3 (114690660): RAC-gamma serine/threonine-protein kinase isoform X1 [K04456; EC 2.7.11.1]
  Akt1 (114703046): RAC-alpha serine/threonine-protein kinase [K04456; EC 2.7.11.1]
  Map3k14 (114702264): mitogen-activated protein kinase kinase kinase 14 isoform X2 [K04466; EC 2.7.11.25]
  Chuk (114706431): inhibitor of nuclear factor kappa-B kinase subunit alpha isoform X1 [K04467; EC 2.7.11.10]
  Il1b (114709520): interleukin-1 beta [K04519]
  Socs3 (114708967): suppressor of cytokine signaling 3 [K04696]
  Cflar (114704457): CASP8 and FADD-like apoptosis regulator isoform X1 [K04724]
  Xiap (114701517): E3 ubiquitin-protein ligase XIAP [K04725; EC 2.3.2.27]
  Nfkbia (114693378): NF-kappa-B inhibitor alpha [K04734]
  Rela (114682099): transcription factor p65 [K04735]
  Tnfrsf1b (114685523): tumor necrosis factor receptor superfamily member 1B [K05141]
  Il18r1 (114690862): interleukin-18 receptor 1 [K05173]
  Il6 (114689756): interleukin-6 [K05405]
  Ifnb1 (114685139): interferon beta [K05415]
  Lif (114694102): leukemia inhibitory factor isoform X1 [K05419]
  Csf2 (114700391): granulocyte-macrophage colony-stimulating factor [K05427]
  Il15 (114701659): interleukin-15 isoform X1 [K05433]
  Vegfc (114683909): vascular endothelial growth factor C [K05449]
  Vegfd (114705711): vascular endothelial growth factor D isoform X1 [K05449]
  Csf1 (114700000): macrophage colony-stimulating factor 1 isoform X1 [K05453]
  Lta (114705803): lymphotoxin-alpha [K05468]
  114701719: C-X-C motif chemokine 3-like [K05505]
  114701735: C-X-C motif chemokine 2-like [K05505]
  114701736: growth-regulated alpha protein [K05505]
  114701716: C-X-C motif chemokine 5 [K05506]
  Cx3cl1 (114694497): fractalkine [K05508]
  Itch (114706546): E3 ubiquitin-protein ligase Itchy homolog isoform X1 [K05632; EC 2.3.2.26]
  Creb1 (114705057): cyclic AMP-responsive element-binding protein 1 isoform X1 [K05870]
  Jag1 (114702976): protein jagged-1 [K06052]
  Adam17 (114698857): disintegrin and metalloproteinase domain-containing protein 17 isoform X1 [K06059; EC 3.4.24.86]
  Icam1 (114695207): intercellular adhesion molecule 1 isoform X1 [K06490]
  Sele (114690023): LOW QUALITY PROTEIN: E-selectin [K06494]
  Vcam1 (114707430): vascular cell adhesion protein 1 [K06527]
  Ikbkb (114705738): inhibitor of nuclear factor kappa-B kinase subunit beta isoform X1 [K07209; EC 2.7.11.10]
  Ikbkg (114706175): NF-kappa-B essential modulator isoform X1 [K07210]
  Mmp14 (114708709): matrix metalloproteinase-14 [K07763; EC 3.4.24.80]
  Cyld (114708494): ubiquitin carboxyl-terminal hydrolase CYLD [K08601; EC 3.4.19.12]
  Ripk3 (114708758): receptor-interacting serine/threonine-protein kinase 3 isoform X2 [K08847; EC 2.7.11.1]
  114708095: mixed lineage kinase domain-like [K08849; EC 2.7.11.1]
  114709118: mixed lineage kinase domain-like [K08849; EC 2.7.11.1]
  Junb (114687642): transcription factor jun-B [K09028]
  Creb5 (114689726): cyclic AMP-responsive element-binding protein 5 isoform X1 [K09047]
  Creb3l3 (114688126): cyclic AMP-responsive element-binding protein 3-like protein 3 isoform X1 [K09048]
  Creb3l2 (114691010): cyclic AMP-responsive element-binding protein 3-like protein 2 [K09048]
  Creb3l1 (114699702): cyclic AMP-responsive element-binding protein 3-like protein 1 [K09048]
  Creb3 (114703207): cyclic AMP-responsive element-binding protein 3 [K09048]
  Creb3l4 (114707907): cyclic AMP-responsive element-binding protein 3-like protein 4 [K09048]
  Atf6b (114705847): cyclic AMP-dependent transcription factor ATF-6 beta isoform X1 [K09049]
  Bcl3 (114709885): B-cell CLL/lymphoma 3 protein [K09258]
  Bag4 (114681355): BCL2-associated athanogene 4 [K09558]
  114696369: BCL2-associated athanogene 4 [K09558]
  Traf5 (114702410): TNF receptor-associated factor 5 [K09849]
  Cebpb (114692670): CCAAT/enhancer-binding protein beta [K10048]
  Nod2 (114708503): LOW QUALITY PROTEIN: nucleotide-binding oligomerization domain-containing protein 2 [K10165]
  Tnfaip3 (114686120): tumor necrosis factor alpha-induced protein 3 isoform X1 [K11859; EC 3.4.19.12]
  Ptgs2 (114696775): prostaglandin G/H synthase 2 [K11987; EC 1.14.99.1]
  Ccl5 (114707747): C-C motif chemokine 5 [K12499]
  Cxcl10 (114701754): C-X-C motif chemokine 10 [K12671]
  Tab3 (114701666): TGF-beta-activated kinase 1 and MAP3K7-binding protein 3 isoform X1 [K12793]
  114691550: C-C motif chemokine 2-like [K14624]
  114691605: C-C motif chemokine 12-like [K14624]
  Ccl20 (114696396): C-C motif chemokine 20 isoform X3 [K14625]
  Pgam5 (114682903): serine/threonine-protein phosphatase PGAM5, mitochondrial isoform X1 [K15637; EC 3.1.3.16]
  114708003: baculoviral IAP repeat-containing protein 2/3 [K16060]
  114708004: baculoviral IAP repeat-containing protein 2/3 [K16060]
  Edn1 (114692100): endothelin-1 [K16366]
  Rps6ka4 (114680695): ribosomal protein S6 kinase alpha-4 isoform X1 [K16510; EC 2.7.11.1]
  Dnm1l (114710550): dynamin-1-like protein isoform X1 [K17065; EC 3.6.5.5]
  Dab2ip (114704709): disabled homolog 2-interacting protein [K19901]
  Frmd8 (114682098): FERM domain-containing protein 8 [K23972]

This pathway is TNF signaling pathway - Peromyscus leucopus (white-footed mouse).
KEGG pathway pleu04668
Class: Environmental Information Processing > Signal transduction
